One subsystem of 243061.5 (emmamglass/ProbioticsAndWomensHealth), a genome-scale metabolic model of Mycobacterium sherrisii: 8 reactions and 16 genes.
The model file names no subsystems; reactions are grouped by the subsystem or pathway that their identifiers have in BiGG, VMH, KEGG or MetaCyc, so a group may be only a fragment of its pathway.
Gene identifiers with a prefix, such as dpg:DESPIGER_0862, appear to be sequence matches in KEGG and can belong to other species.

1. 5-fluoromuconolactone lactonohydrolase, EC 3.1.1.45
   5-Fluoromuconolactone + H2O <-> F- + 2 H+ + Maleylacetate  (cytosol)
   Genes: dpg:DESPIGER_0862 or mfj:MFLOJ_02820 or mfj:MFLOJ_47000 or agv:OJF2_09850 or mfj:MFLOJ_05630 or kal:KALB_5842 or mmal:CKJ54_16295 or tpx:Turpa_0281 or mfj:MFLOJ_51790

2. 4-fluoromuconolactone lactonohydrolase, EC 3.1.1.45
   4-Fluoromuconolactone + H2O <-> 2 H+ + F- + Maleylacetate  (cytosol)
   Genes: dpg:DESPIGER_0862 or mfj:MFLOJ_02820 or mfj:MFLOJ_47000 or agv:OJF2_09850 or mfj:MFLOJ_05630 or kal:KALB_5842 or mmal:CKJ54_16295 or tpx:Turpa_0281 or mfj:MFLOJ_51790

3. 4-fluorobenzoate,NADH:oxygen oxidoreductase (1,2-hydroxylating), EC 1.14.12.10
   4-Fluorobenzoate + NADH + O2 + H+ <-> 4-Fluorocyclohexadiene-cis,cis-1,2-diol-1-carboxylate + NAD  (cytosol)
   Genes: phs:C2L64_49995 or bge:BC1002_5951

4. 2-fluorobenzoate,NADH:oxygen oxidoreductase (1,2-hydroxylating), EC 1.14.12.10
   2-Fluorobenzoate + NADH + O2 + H+ <-> 2-Fluorocyclohexadiene-cis,cis-1,2-diol-1-carboxylate + NAD  (cytosol)
   Genes: phs:C2L64_49995 or bge:BC1002_5951

5. 3-fluorobenzoate,NADH:oxygen oxidoreductase (1,2-hydroxylating), EC 1.14.12.10
   3-Fluorobenzoate + NADH + O2 + H+ <-> 3-Fluorocyclohexadiene-cis,cis-1,2-diol-1-carboxylate + NAD  (cytosol)
   Genes: phs:C2L64_49995 or bge:BC1002_5951

6. 2-fluorobenzoate,NADH:oxygen oxidoreductase (1,2-hydroxylating), EC 1.14.12.10
   NADH + O2 + H+ + 2-Fluorobenzoate <-> 6-Fluorocyclohexadiene-cis,cis-1,2-diol-1-carboxylate + NAD  (cytosol)
   Genes: phs:C2L64_49995 or bge:BC1002_5951

7. 3-fluorobenzoate,NADH:oxygen oxidoreductase (1,2-hydroxylating), EC 1.14.12.10
   NADH + O2 + H+ + 3-Fluorobenzoate <-> 5-Fluorocyclohexadiene-cis,cis-1,2-diol-1-carboxylate + NAD  (cytosol)
   Genes: phs:C2L64_49995 or bge:BC1002_5951

8. 3,5-dibromo-4-hydroxybenzamide hydro-lyase (nitrile-forming), EC 4.2.1.84
   Bromoxynil + H2O <-> 3,5-Dibromo-4-hydroxybenzamide  (cytosol)
   Genes: shum:STHU_34850 or bum:AXG89_18475 or shy:SHJG_0832 or msa:Mycsm_00848 or mdr:MDOR_04500

Genes: dpg:DESPIGER_0862, mfj:MFLOJ_02820, mfj:MFLOJ_47000, agv:OJF2_09850, mfj:MFLOJ_05630, kal:KALB_5842, mmal:CKJ54_16295, tpx:Turpa_0281, mfj:MFLOJ_51790, phs:C2L64_49995, bge:BC1002_5951, shum:STHU_34850, bum:AXG89_18475, shy:SHJG_0832, msa:Mycsm_00848, mdr:MDOR_04500

Subsystem: Fluorobenzoate degradation